L-proline biosynthesis in Candidatus Planktophila sulfonica

Class: Amino-acid biosynthesis. Proteins placed by automatic annotation (unreviewed entries).

Sub-pathway: L-glutamate 5-semialdehyde from L-glutamate
Step 1 of 2: glutamate 5-kinase (EC 2.7.2.11). Genes: proB (A1sIA56_04610, A0A249KHA8)
  L-glutamate + ATP = L-glutamyl 5-phosphate + ADP [RHEA:14877]
Step 2 of 2: glutamate-5-semialdehyde dehydrogenase (EC 1.2.1.41). Genes: proA (A1sIA56_04600, A0A249KH94)
  L-glutamate 5-semialdehyde + phosphate + NADP(+) = L-glutamyl 5-phosphate + NADPH + H(+) [RHEA:19541]

Sub-pathway: L-proline from L-glutamate 5-semialdehyde
Step 1 of 1: pyrroline-5-carboxylate reductase (EC 1.5.1.2). Genes: proC (A1sIA56_06030, A0A249KHZ8)
  L-proline + NAD(+) = (S)-1-pyrroline-5-carboxylate + NADH + 2 H(+) [RHEA:14105]
  L-proline + NADP(+) = (S)-1-pyrroline-5-carboxylate + NADPH + 2 H(+) [RHEA:14109]
